Organism: Rattus norvegicus (translated from human by orthology)

Regulation collected from pathway and interaction resources:
- Ep300 acts on [this gene product] [BioGRID, HINT, HPRD, HPRD-phos; PMID 10753971, 10207070, 19608861]
- Prkca inhibits [this gene product] [HPRD, PhosphoPoint, PhosphoSite, SIGNOR, iPTMnet, phosphoELM; PMID 11438671, 10739259]
- Kat2b acts on [this gene product] [HPRD, HPRD-phos; PMID 10207070]
- Prkaca acts on [this gene product] [HPRD, PhosphoPoint, PhosphoSite, iPTMnet, phosphoELM; PMID 11438671]
- Rps6ka3 inhibits [this gene product] [HPRD, PhosphoPoint, PhosphoSite, SIGNOR, iPTMnet, phosphoELM; PMID 11438671]
- Signalling regulators without a cited paper, each acts on [this gene product]: Aurkb [HPRD, PhosphoSite, iPTMnet, phosphoELM]
- Myc (Myc proto-oncogene protein) induces transcription of [this gene product] [DoRothEA-A, HTRI, HTRIdb, RegNetwork, TFactS, TRED, DoRothEA confidence A; PMID 11085504, 12695333]
- E2f4 induces transcription of [this gene product] [DoRothEA-A, ENCODE-proximal, PAZAR, RegNetwork, TRED, DoRothEA confidence A; PMID 21247883]
- Binding partners, no direction known: M0R8S8 [HPRD, SPIKE; PMID 7563062, 16189514]

Target: A6ISZ1
Identifier: A6ISZ1